4-hydroxybenzoate biosynthesis I (eukaryotes)

Organism: Zea mays B97
Source: MaizeGDB_E2P2_B97 E2P2 pathway table (computationally predicted pathway/genome database)

Steps:
1. L-tyrosine + 2-oxoglutarate <=> 3-(4-hydroxyphenyl)pyruvate + L-glutamate (EC 2.6.1.1, 2.6.1.57, 2.6.1.5, 2.6.1.27; TYROSINE-AMINOTRANSFERASE-RXN)
   enzyme: aspartate transaminase, encoded by Zm00018ab126060, Zm00018ab126710, Zm00018ab141830, Zm00018ab295560, Zm00018ab297050, Zm00018ab352770, Zm00018ab353080
2. 3-(4-hydroxyphenyl)pyruvate + NADH + H+ => (R+)-3-(4-hydroxyphenyl)lactate + NAD+ (EC 1.1.1.110; HYDROXYPHENYLPYRUVATE-REDUCTASE-RXN)
   no enzyme is linked to this step in the database
3. (E)-4-coumaroyl-CoA + (R+)-3-(4-hydroxyphenyl)lactate <=> 4-coumarate + (R)-3-(4-hydroxyphenyl)lactoyl-CoA (EC 2.8.3.17; RXN-19897)
   no enzyme is linked to this step in the database
4. 4-coumarate + H2O => 4-hydroxybenzaldehyde + acetate (EC 3.7.1; RXN-8871)
   no enzyme is linked to this step in the database
5. 4-hydroxybenzaldehyde + NAD+ + H2O => 4-hydroxybenzoate + NADH + 2 H+ (EC 1.2.1.64; HYDROXYBENZALDEHYDE-OXIDATION-NAD-RXN)
   no enzyme is linked to this step in the database

Genes (7): Zm00018ab126060, Zm00018ab126710, Zm00018ab141830, Zm00018ab295560, Zm00018ab297050, Zm00018ab352770, Zm00018ab353080

Identifier: PWY-5754
Synonyms: p-hydroxybenzoate biosynthesis I (eukaryotes)
Pathway class: 4-Hydroxybenzoate Biosynthesis
Linked pathways: 4-hydroxybenzoate -> ubiquinol-6 biosynthesis from 4-hydroxybenzoate (eukaryotic); chorismate -> chorismate biosynthesis I
Evidence in the reference record: computational
